EMBL GEMs Pseudomonas salegens CECT 8338: Tyrosine metabolism
Organism: Pseudomonas salegens CECT 8338
3 reactions and 1 gene.
The model file names no subsystems; reactions are grouped by the subsystem or pathway that their identifiers have in BiGG, VMH, KEGG or MetaCyc, so a group may be only a fragment of its pathway.

reaction | equation | compartment | EC | gene rule | PMID
4 carboxy 2 hydroxymuconate 6 semialdehyde dehydrogenase | H2O + Nicotinamide adenine dinucleotide + 2-Hydroxy-5-carboxymethylmuconate-Semialdehyde -> 2 H+ + Nicotinamide adenine dinucleotide - reduced + 5-Carboxymethyl-2-hydroxymuconate | cytosol | 1.2.1.60 | - | -
5 carboxymethyl 2 hydroxymuconate delta isomerase | 5-Carboxymethyl-2-hydroxymuconate -> 5-Carboxy-2-oxohept-3-enedioate | cytosol | 5.3.3.10 | - | -
2-hydroxyhepta-2,4-diene-1,7-dioate isomerase | 2-Hydroxyhepta-2-4-dienedioate <-> 2-Oxohept-3-ene-1,7-dioate | cytosol | - | WP_092387759.1 | -